Escherichia coli 9000

Carbohydrate-active enzymes of this genome, by CAZy family (locus or protein name [GenBank protein]).
Taxonomy ID: 562
Lineage: cellular organisms; Bacteria; Pseudomonadati; Pseudomonadota; Gammaproteobacteria; Enterobacterales; Enterobacteriaceae; Escherichia
Glycoside Hydrolases (GH) in 54 proteins; GlycosylTransferases (GT) in 45 proteins; Carbohydrate Esterases (CE) in 6 proteins; Carbohydrate-Binding Modules (CBM) in 8 proteins

GH1 (2): BFL16_21080 [API33510.1]; BFL16_19985 [API35289.1]
GH2 (2): BFL16_02155 (LacZ) [API30174.1]; BFL16_22140 [API33692.1]
GH3 (2): BFL16_16370 [API32674.1]; BFL16_07660 [API31154.1]
GH4 (3): BFL16_12780 [API32032.1]; BFL16_25860 [API34377.1]; BFL16_28500 [API34843.1]
GH8 (1): BFL16_24680 [API34158.1]
GH13 (5): BFL16_09890 (fragment) [API31530.1]; BFL16_14030 [API32261.1]; BFL16_24935 [API34206.1]; BFL16_29165 [API34966.1]; BFL16_09885 (fragment) [API31529.1]
GH23 (4): BFL16_21445 [API33576.1]; BFL16_29950 [API35101.1]; BFL16_08720 (EmtA) [API31341.1]; BFL16_19090 [API33169.1]
GH23+CBM50+CBM50 (1): BFL16_01155 [API30002.1]
GH24 (12): BFL16_04555 [API30601.1]; BFL16_14415 [API32332.1]; BFL16_06095 [API30882.1]; BFL16_19505 (fragment) [API33240.1]; BFL16_15050 [API32436.1]; BFL16_16125 [API32631.1]; BFL16_09315 [API31434.1]; BFL16_07910 [API31198.1]; BFL16_11060 [API31742.1]; BFL16_17700 [API32920.1]; BFL16_11775 [API31860.1]; BFL16_11395 [API31802.1]
GH25 (1): BFL16_15810 [API32574.1]
GH31 (2): BFL16_26910 [API34557.1]; BFL16_25365 [API34288.1]
GH32 (1): BFL16_18090 [API32986.1]
GH37 (1): BFL16_24605 [API34145.1]
GH63 (1): BFL16_22160 [API33696.1]
GH65 (1): BFL16_09930 [API31538.1]
GH73 (2): BFL16_07525 [API31127.1]; BFL16_24930 [API34205.1]
GH77 (1): BFL16_23840 [API33997.1]
GH102 (1): BFL16_20500 [API33412.1]
GH103 (1): BFL16_19905 [API33304.1]
GH104 (1): BFL16_08365 [API31279.1]
GH127 (1): BFL16_24960 [API34211.1]
GH186 (1): BFL16_10275 (OpgD) [API31601.1]
GHnc (3): BFL16_20735 [API33452.1]; BFL16_25620 [API34333.1]; BFL16_07605 (YceG) [API31143.1]
GT1 (1): BFL16_07120 [API31055.1]
GT2 (9): BFL16_15595 [API32533.1]; BFL16_24225 [API34073.1]; BFL16_15490 [API32512.1]; BFL16_15575 [API32529.1]; BFL16_24690 (BcsA) [API34160.1]; BFL16_06545 [API30963.1]; BFL16_07365 [API31096.1]; BFL16_17045 [API32797.1]; BFL16_15500 [API32514.1]
GT4 (6): BFL16_15520 [API32518.1]; BFL16_15475 [API32509.1]; BFL16_30120 [API35382.1]; BFL16_15550 [API32524.1]; BFL16_25230 [API34261.1]; BFL16_25205 [API34256.1]
GT5 (1): BFL16_23920 [API34013.1]
GT8 (2): BFL16_25220 [API34259.1]; BFL16_25210 [API34257.1]
GT9 (3): BFL16_25190 [API34253.1]; BFL16_25195 [API34254.1]; BFL16_25235 [API34262.1]
GT19 (1): BFL16_01005 [API29978.1]
GT20 (1): BFL16_13695 [API32204.1]
GT26 (1): BFL16_26435 [API34479.1]
GT28 (1): BFL16_00510 [API29883.1]
GT30 (1): BFL16_25240 [API34263.1]
GT35 (2): BFL16_23915 [API34012.1]; BFL16_23845 [API33998.1]
GT44 (3): BFL16_21585 [API33594.1]; BFL16_21590 (fragment) [API33595.1]; BFL16_30540 [API35449.1]
GT51 (4): BFL16_18895 [API33131.1]; BFL16_22850 [API33817.1]; BFL16_00830 [API29944.1]; BFL16_23720 [API33977.1]
GT56 (1): BFL16_26425 [API34477.1]
GT83 (1): BFL16_17060 [API32800.1]
GT119 (2): BFL16_03660 (MrdB) [API30452.1]; BFL16_00505 (FtsW) [API29882.1]
GT120 (1): BFL16_26430 (WzyE) [API34478.1]
GT121 (1): BFL16_25200 (RfaL) [API34255.1]
GTnc (3): BFL16_15585 [API32531.1]; BFL16_04685 [API30622.1]; BFL16_21565 (NleB) [API33591.1]
CE4+GH153 (1): BFL16_06550 (PgaB) [API30964.1]
CE8 (1): BFL16_04430 [API30581.1]
CE9 (2): BFL16_22455 [API33748.1]; BFL16_03860 [API30481.1]
CE11 (1): BFL16_00540 [API29889.1]
CEnc (1): BFL16_29430 [API35014.1]
CBM34+GH13 (1): BFL16_02460 [API30230.1]
CBM48+GH13 (2): BFL16_23935 [API34016.1]; BFL16_23930 [API34015.1]
CBM50 (4): BFL16_20110 (NlpD) [API33339.1]; BFL16_19705 [API33271.1]; BFL16_20870 [API33473.1]; BFL16_13500 [API32166.1]